Glutathione metabolism in Ohtaekwangia koreensis

Class: Sulfur metabolism. Proteins placed by automatic annotation (unreviewed entries).

Member: glutathione gamma-glutamate hydrolase (EC 3.4.19.13); gamma-glutamyltransferase (EC 2.3.2.2). Genes: SAMN05660236_2152 (A0A1T5KG95)
  glutathione + H2O = L-cysteinylglycine + L-glutamate [RHEA:28807]
  an N-terminal (5-L-glutamyl)-[peptide] + an alpha-amino acid = 5-L-glutamyl amino acid + an N-terminal L-alpha-aminoacyl-[peptide] [RHEA:23904]
  an S-substituted glutathione + H2O = an S-substituted L-cysteinylglycine + L-glutamate [RHEA:59468]
